Oxidative phosphorylation in Pseudomonas cavernae

Class: Energy metabolism. Proteins placed by automatic annotation (unreviewed entries).

Member: cytochrome-c oxidase (EC 7.1.1.9). Genes: ctaD (D3880_00275, A0A385YVJ0), ctaD (D3880_00235, A0A385YZ30), ccoN (D3880_09780, A0A385Z3C8)
  4 Fe(II)-[cytochrome c] + O2 + 8 H(+)(in) = 4 Fe(III)-[cytochrome c] + 2 H2O + 4 H(+)(out) [RHEA:11436]
Other members. Genes: ccoP (D3880_09765, A0A385Z1Q7)
